MapMan bin: Lipid metabolism > sphingolipid biosynthesis > sphingoid long-chain base phosphate phosphatase
Species: Triticum aestivum
Database: MapMan bin assignment (PLAZA 5.0)
Identifier: 5.4.9
Parent bin: Lipid metabolism > sphingolipid biosynthesis

Genes assigned to this bin (3):
- LOC123123333 (lipid phosphate phosphatase delta)
- LOC123113825 (lipid phosphate phosphatase delta)
- LOC123105518 (lipid phosphate phosphatase delta)
